acetaldehyde biosynthesis I

Organism: Triticum urartu
Source: WheataCyc enzyme list, placed on PMN pathways by enzyme name (computationally predicted pathway/genome database)

Identifier: PWY-6333
Synonyms: anoxic acetaldehyde biosynthesis; flooding related acetaldehyde biosynthesis
Pathway class: Acetaldehyde Biosynthesis
Linked pathways: pyruvate -> glycolysis I (from glucose 6-phosphate)
Evidence in the reference record: experimental
References: PMID 12857811

Summary (from the reference record of this pathway):
Acetaldehyde is one of the products that are released by plants into the atmosphere. This compound is reactive and of immense interest to atmospheric chemists, who are not able to account for large amounts of biogenic acetaldehyde [PMID 19538397]. This pathway describes the biosynthesis of acetaldehyde under flooding conditions. Under these conditions acetaldehyde is primarily emmited from the roots. One source of acetaldehyde is ethanol, which is produced under anoxic conditions. The ethanol is reduced to acetaldehyde by alcohol dehydrogenase enzymes. Another source for acetaldehyde is pyruvate. The roots use glycosis as the main source of ATP under flooding, resulting in pyruvate formation. The pyruvate is decarboxylated by the pyruvate decarboxylase (PDC) to form acetaldehyde. Pyruvic decarboxylase (PDC) is essential for the survival of plants under anaerobic conditions [PMID 8806407]. Sequence comparison of cis-regulating signals of acetaldehyde dehydrogenase (adh) from different species such as Nicotiana tabacum, Pisum sativum and Zea mays showed that a short stretch of the promoter region may be involved in the anaerobic regulation of plant adh genes [PMID 3309331].

Steps:
1. ethanol + NAD+ <=> acetaldehyde + NADH + H+ (EC 1.1.1.1; ALCOHOL-DEHYDROG-RXN)
   enzyme: alcohol dehydrogenase, encoded by TuG1812G0400001050.01, TuG1812G0400001051.01, TuG1812G0400001052.01, TuG1812G0100004089.01, TuG1812G0600002097.01, TuG1812G0200000527.01, TuG1812S0003362500.01, TuG1812G0600002565.01, TuG1812U0000203100.01, TuG1812G0500004506.01, TuG1812G0200001759.01, TuG1812G0200001760.01, TuG1812G0500001205.01, TuG1812G0600004130.01, TuG1812G0100000652.01, TuG1812G0500002188.01

Genes (16): TuG1812G0400001050.01, TuG1812G0400001051.01, TuG1812G0400001052.01, TuG1812G0100004089.01, TuG1812G0600002097.01, TuG1812G0200000527.01, TuG1812S0003362500.01, TuG1812G0600002565.01, TuG1812U0000203100.01, TuG1812G0500004506.01, TuG1812G0200001759.01, TuG1812G0200001760.01, TuG1812G0500001205.01, TuG1812G0600004130.01, TuG1812G0100000652.01, TuG1812G0500002188.01
